Organism: Roseospira visakhapatnamensis. Proteins placed by automatic annotation (unreviewed entries).

Sub-pathway: GMP from XMP (L-Gln route)
Step 1 of 1: GMP synthase (glutamine-hydrolyzing) (EC 6.3.5.2). Genes: guaA (GGD89_002269, A0A7W6RE34)
  XMP + L-glutamine + ATP + H2O = GMP + L-glutamate + AMP + diphosphate + 2 H(+) [RHEA:11680]

Pathway: GMP biosynthesis (purine metabolism) in Roseospira visakhapatnamensis.
